Pathway: Non-homologous end-joining - Centruroides vittatus (striped bark scorpion)
KEGG pathway cvs03450
Organism: Centruroides vittatus (striped bark scorpion) (Eukaryotes > Animals > other Arthropods > Chelicerates)
The steps and any description are KEGG's general ones. This genome's genes are matched to them by orthology.
Only part of this genome's gene assignments is listed here.
Class: Genetic Information Processing > Replication and repair

Genes:
- 136977764: DNA polymerase lambda [K03512; EC 2.7.7.7, 4.2.99.-]
- 136985367: DNA polymerase mu [K03513; EC 2.7.7.7]
- Fen1 (136988175): flap endonuclease-1 [K04799; EC 3.1.-.-]
- 136968347: DNA-dependent protein kinase catalytic subunit [K06642; EC 2.7.11.1]
- DNAlig4 (136976788): DNA ligase 4 [K10777; EC 6.5.1.1]
- mre11 (136976966): double-strand break repair protein MRE11 [K10865]
- rad50 (136976263): DNA repair protein RAD50 [K10866; EC 3.6.-.-]
- Irbp (136969070): ATP-dependent DNA helicase 2 subunit 1 [K10884]
- Ku80 (136974070): ATP-dependent DNA helicase 2 subunit 2 [K10885]
- 136974889: DNA cross-link repair 1C protein [K10887; EC 3.1.-.-]
- 136981152: non-homologous end-joining factor 1 [K10980]
